Acetyl-CoA biosynthesis in Nocardiopsis dassonvillei subsp. dassonvillei DSM 43111

Class: Metabolic intermediate biosynthesis. Proteins placed by automatic annotation (unreviewed entries).

Sub-pathway: acetyl-CoA from acetate
Step 1 of 2: acetate kinase (EC 2.7.2.1). Genes: ackA (Ndas_2195, D7AUN7)
  acetate + ATP = acetyl phosphate + ADP [RHEA:11352]
